1544413.3 (emmamglass/ProbioticsAndWomensHealth), a genome-scale metabolic model of Corynebacterium lowii: subsystems with one or two reactions
The model file names no subsystems; reactions are grouped by the subsystem or pathway that their identifiers have in BiGG, VMH, KEGG or MetaCyc, so a group may be only a fragment of its pathway.
Identifiers like dwd:DSCW_55880 are KEGG genes, often of other species, which seem to stand in for this genome's matching genes.

Ether lipid metabolism
- Plasmenylethanolamine + H2O <-> Aminoethanol + 2-Acyl-1-(1-alkenyl)-sn-glycero-3-phosphate + H+ in the cytosol. R07385 (EC 3.1.4.4), encoded by dwd:DSCW_55880.
- 1-Alkenylglycerophosphoethanolamine + H2O <-> 1-(1-Alkenyl)-sn-glycero-3-phosphate + H+ + Aminoethanol in the cytosol. 1-(1-Alkenyl)-sn-glycero-3-phosphoethanolamine ethanolaminehydrolase (EC 3.1.4.39), encoded by cgv:CGLAU_08965.

glycerol degradation V
- Phosphoenolpyruvate + Glycerone -> Pyruvate + Glycerone-phosphate in the cytosol. Phosphoenolpyruvate:glycerone phosphotransferase (EC 2.7.1.121), encoded by csp:WM42_2512.

molybdenum cofactor biosynthesis
- Molybdopterin + ATP <-> 5'-O-{[({[(5aR,8R,9aR)-2-amino-4-oxo-6-sulfanyl-7-sulfido-3,5,5a,8,9a,10-hexahydro-4H-pyrano[3,2-g]pteridin-8-yl]methoxy}phosphinato)oxy]phosphinato}adenosine + PPi in the cytosol. ATP:molybdopterin adenylyltransferase (EC 2.7.7.75), encoded by sat:SYN_02931 or rpne:NCTC8284_03738.
- Molybdate + 5'-O-{[({[(5aR,8R,9aR)-2-amino-4-oxo-6-sulfanyl-7-sulfido-3,5,5a,8,9a,10-hexahydro-4H-pyrano[3,2-g]pteridin-8-yl]methoxy}phosphinato)oxy]phosphinato}adenosine + H+ <-> Mo-molybdopterin + H2O + AMP in the cytosol. Adenylyl-Molybdopterin:Molybdate Molybdate Transferase (Amp-Forming) (EC 2.10.1.1), encoded by iva:Isova_2221 or aai:AARI_04680 or lxl:KDY119_02433 or cted:CTEST_03825.

Sphingolipid metabolism
- Sulfatide + H2O <-> Sulfate + Cerebroside + H+ in the cytosol. Sulfatide sulfohydrolase (EC 3.1.6.1, 3.1.6.8), encoded by vir:X953_15095.

N-Glycan biosynthesis
- GDP-mannose + Dolichyl phosphate + H+ <-> Dolichyl phosphate D-mannose + GDP in the cytosol. GDPmannose:dolichyl-phosphate O-beta-D-mannosyltransferase (EC 2.4.1.83), encoded by cul:CULC22_01090 or mba:Mbar_A1132 or dew:DGWBC_0974 or sat:SYN_02391.

methanol oxidation to carbon dioxide
- (1S,2R,3R,4S,5S,6R)-2,3,4,5,6-pentahydroxycyclohexyl 2-{[N-acetyl-S-(hydroxymethyl)-L-cysteinyl]amino}-2-deoxy-alpha-D-glucopyranoside + NAD <-> S-Formylmycothiol + NADH + H+ in the cytosol. S-(Hydroxymethyl)Mycothiol:Nad+ Oxidoreductase (EC 1.1.1.306), encoded by bfa:Bfae_21860 or cax:CATYP_01440.

Carbon fixation in photosynthetic organisms
- D-fructose-6-phosphate + Glyceraldehyde3-phosphate <-> D-Xylulose5-phosphate + D-Erythrose4-phosphate in the cytosol. Transketolase, Putative (EC 2.2.1.1), encoded by apv:Apar_0129 or cgj:AR0_08385.
- D-Erythrose4-phosphate + Glycerone-phosphate <-> Sedoheptulose 1,7-bisphosphate in the cytosol. Sedoheptulose 1,7-Bisphosphate D-Glyceraldehyde-3-Phosphate-Lyase (EC 4.1.2.-, 4.1.2.13), encoded by cei:CEPID_01585.

Carbon fixation pathways in prokaryotes
- Propionyl-CoA + NADP <-> Acrylyl-CoA + NADPH + H+ in the cytosol. Propanoyl-Coa:Nadp+ 2-Oxidoreductase, Nucleus (EC 1.3.1.-, 1.3.1.84), encoded by pses:PSCI_5565.

Aminoacyl-tRNA biosynthesis
- Glu-tRNA(Gln) + H2O + ATP + L-Glutamine <-> Gln-tRNA(Gln) + ADP + Phosphate + L-Glutamate + H+ in the cytosol. Glu-Trna(Gln):L-Glutamine Amido-Ligase(Adp-Forming) (EC 6.3.5.7), encoded by cvt:B843_05990 or cdi:DIP1089 or caqu:CAQU_05370.
- Asn-tRNA(Asn) + ADP + Phosphate + L-Glutamate + 2 H+ <-> Asp-tRNA(Asn) + H2O + ATP + L-Glutamine in the cytosol. Asp-tRNA(Asn):L-glutamine amido-ligase (ADP-forming) (EC 6.3.5.6), encoded by cvt:B843_05990 or cdi:DIP1089 or caqu:CAQU_05370.

pyruvate fermentation to acetate and lactate I
- NAD + CoA + Pyruvate <-> NADH + CO2 + Acetyl-CoA in the cytosol. Pyruvate Dehydrogenase (EC 1.2.1.-, 1.2.1.M10, 1.2.4.1), encoded by cfk:CFRA_08520 or cfk:CFRA_01400 or vmo:VMUT_1161 or mac:MA_1652 or hhd:HBHAL_2811 or dru:Desru_3401.

Phenylpropanoid biosynthesis
- beta-D-Glucosyl-2-coumarinate + H2O <-> beta-D-Glucose + 2-Coumarinate in the cytosol. Beta-D-Glucosyl-2-Coumarinate Glucohydrolase (EC 3.2.1.21), encoded by mfol:DXT68_14260 or noa:BKM31_32915.

Biosynthesis of ansamycins
- ribose-5-phosphate + Aminofructose 6-phosphate <-> Iminoerythrose 4-phosphate + Sedoheptulose7-phosphate in the cytosol. 1-deoxy-1-imino-D-erythrose 4-phosphate synthase (EC 2.2.1.1), encoded by apv:Apar_0129 or cgj:AR0_08385.

superpathway of cytosolic glycolysis (plants), pyruvate dehydrogenase and TCA cycle
- NAD + CoA + 2-Oxoglutarate <-> NADH + CO2 + Succinyl-CoA in the cytosol. 2-Oxoglutarate dehydrogenase complex (EC 1.2.1.M9, 1.2.4.2, 1.8.1.4), encoded by cfk:CFRA_01400 or mac:MA_1652 or cgl:NCgl1084 or hhd:HBHAL_2811 or dru:Desru_3401 or cef:CE2098.

Rapoport-Luebering glycolytic shunt
- DPG + H2O <-> 2-Phospho-D-glycerate + Phosphate in the cytosol. Mipp1 (EC 3.1.3.80), encoded by fmo:C4N19_07540.

Styrene degradation
- Acrylamide + H2O -> Acrylate + NH3 in the cytosol. Acrylamidase (EC 3.5.1.4), encoded by lagg:B0E33_10030 or chn:A605_13220.

phenazine-1-carboxylate biosynthesis
- L-Glutamine + Chorismate <-> 2-amino-2-deoxyisochorismic acid + L-Glutamate in the cytosol. (2S)-2-Amino-4-Deoxychorismate:L-Glutamate Aminotransferase (EC 2.6.1.86), encoded by mste:MSTE_00260.

cyanate degradation
- H+ + H2CO3 <-> H2O + CO2 in the cytosol. Carbonic acid hydro-lyase (EC 4.2.1.1), encoded by clw:CLAC_10695.

superpathway of seleno-compound metabolism
- Selenide + O-Acetyl-L-serine <-> Acetate + Selenocysteine in the cytosol. O3-Acetyl-L-serine acetate-lyase (adding hydrogen sulfide) (EC 2.5.1.47), encoded by cfk:CFRA_09835 or paut:Pdca_17510 or pfla:Pflav_073950.

Steroid degradation
- 3-HSA + O2 + FMNH2 -> 3,4-Dihydroxy-9,10-secoandrosta-1,3,5(10)-triene-9,17-dione + H2O + FMN in the cytosol. 3-Hydroxy-9,10-Secoandrosta-1,3,5(10)-Triene-9,17-Dione,Fmnh2:Oxygen Oxidoreductase (EC 1.14.14.12), encoded by nsr:NS506_06782 or mmin:MMIN_00240.

Polyketide sugar unit biosynthesis
- dTDP-3-amino-3,4,6-trideoxy-alpha-D-glucose + 2 S-Adenosyl-L-methionine -> dTDP-alpha-D-desosamine + 2 S-Adenosyl-homocysteine + 2 H+ in the cytosol. S-Adenosyl-L-Methionine:Dtdp-3-Amino-3,4,6-Trideoxy-Alpha-D-Glucopyranose 3-N,N-Dimethyltransferase (EC 2.1.1.234), encoded by aer:AERYTH_15940.

Ascorbate and aldarate metabolism
- L-Ascorbate + Protein N-pros-phosphohistidine <-> L-Ascorbate 6-phosphate + Protein histidine in the cytosol. rxn07486 (EC 2.7.1.69), encoded by cstr:CBE89_10475 or csp:WM42_0748 or ccj:UL81_02860.
- Glucurone + 2 H2O + NAD <-> D-Glucarate + NADH + 3 H+ in the cytosol. D-Glucuronolactone:NAD+ oxidoreductase (EC 1.2.1.3), encoded by sld:T261_0279.

Biosynthesis of siderophore group nonribosomal peptides
- H2O + Isochorismate <-> Pyruvate + 2,3-Dihydroxy-2,3-dihydrobenzoate in the cytosol. Isochorismate pyruvate-hydrolase (EC 3.3.2.1), encoded by cter:A606_08105.
- 2,3-Dihydroxy-2,3-dihydrobenzoate + NAD -> 2,3-Dihydroxybenzoate + NADH + H+ in the cytosol. (2S,3S)-2,3-dihydro-2,3-dihydroxybenzoate:NAD+ oxidoreductase (EC 1.3.1.28), encoded by cter:A606_08115.

gallate degradation II
- Gallate + O2 -> 2-Pyrone-4,6-dicarboxylate + H2O + H+ in the cytosol. Gallate:oxygen 3,4-oxidoreductase (decyclizing) (EC 1.13.11.3), encoded by rag:B739_1836.

Fluorobenzoate degradation
- 5-Fluoromuconolactone + H2O <-> F- + 2 H+ + Maleylacetate in the cytosol. 5-fluoromuconolactone lactonohydrolase (EC 3.1.1.45), encoded by llu:AKJ09_01258 or dpg:DESPIGER_0862.
- 4-Fluoromuconolactone + H2O <-> 2 H+ + F- + Maleylacetate in the cytosol. 4-fluoromuconolactone lactonohydrolase (EC 3.1.1.45), encoded by llu:AKJ09_01258 or dpg:DESPIGER_0862.

Toluene degradation
- 2-Chloro-5-methyl-cis-dienelactone + H2O <-> 2-Chloro-5-methylmaleylacetate + H+ in the cytosol. Dienelactone Hydrolase (EC 3.1.1.45), encoded by llu:AKJ09_01258 or dpg:DESPIGER_0862.
- 3-Chloro-2-methylmaleylacetate + H+ -> 3-Chloro-2-methyldienelactone + H2O in the cytosol. Dienelactone Hydrolase (EC 3.1.1.45), encoded by llu:AKJ09_01258 or dpg:DESPIGER_0862.

enterobacterial common antigen biosynthesis
- UDP-N-acetylglucosamine + Undecaprenylphosphate <-> Undecaprenyl diphospho N-acetyl-glucosamine + UMP in the cytosol. Udp-N-Acetyl-D-Glucosamine:Undecaprenyl-Phosphate N-Acetyl-D-Glucosamine Phosphotransferase (EC 2.7.8.33), encoded by chm:B842_05395.

Metabolism of xenobiotics by cytochrome P450
- Chloral hydrate + NADH + H+ <-> Trichloroethanol + H2O + NAD in the cytosol. Trichloroethanol:NAD+ oxidoreductase (EC 1.1.1.1), encoded by ncl:C5F47_08205 or blo:BL1090.

Naphthalene degradation
- (2-Naphthyl)methanol + NAD <-> 2-Naphthaldehyde + NADH + H+ in the cytosol. Alcohol:Nad+ Oxidoreductase (EC 1.1.1.1), encoded by ncl:C5F47_08205 or blo:BL1090.
- 1-Naphthalenemethanol + NAD <-> 1-Naphthaldehyde + NADH + H+ in the cytosol. 1-Hydroxymethylnaphthalene:Nad+ Oxidoreductase (EC 1.1.1.1), encoded by ncl:C5F47_08205 or blo:BL1090.

Retinol metabolism
- Retinol + NAD <-> Retinal + NADH + H+ in the cytosol. Retinol Dehydrogenase (EC 1.1.1.1, 1.1.1.105), encoded by ncl:C5F47_08205 or blo:BL1090.

Puromycin biosynthesis
- N6,N6,O-Trimethylpuromycin-5'-phosphate + Acetyl-CoA -> N-Acetyl-N6,N6,O-tridemethylpuromycin-5'-phosphate + CoA + H+ in the cytosol. rxn03942 (EC 2.3.-.-), encoded by ag:AAA64928.

Geraniol degradation
- (2E)-5-Methylhexa-2,4-dienoyl-CoA + H2O <-> 3-Hydroxy-5-methylhex-4-enoyl-CoA in the cytosol. 3-hydroxy-5-methylhex-4-enoyl-CoA hydro-lyase (EC 4.2.1.-, 4.2.1.17), encoded by chn:A605_04550 or chm:B842_02530.

unsaturated, even numbered fatty acid beta-oxidation
- 3-Hydroxybutanoyl-CoA <-> H2O + Crotonyl-CoA in the cytosol. Atech2 (EC 4.2.1.119, 4.2.1.17, 4.2.1.55), encoded by chn:A605_04550 or chm:B842_02530 or dex:HWD60_13890.

Biosynthesis of type II polyketide products
- Plicamycin -> 4'-keto-mithramycin + 2 H+ in the cytosol. R09354, encoded by ag:CAK50787.

Butirosin and neomycin biosynthesis
- NADPH + FMN + H+ <-> NADP + FMNH2 in the cytosol. FMN reductase (EC 1.5.1.-, 1.5.1.29, 1.5.1.38), encoded by cdb:CDBH8_1431.

Phosphonate and phosphinate metabolism
- Demethylphosphinothricin + Acetyl-CoA <-> N-Adpt + CoA + H+ in the cytosol. acetyl-CoA:demethylphosphinothricin N-acetyltransferase (EC 2.3.1.-, 2.3.1.183), encoded by sqz:FQU76_12825.

Butanoate metabolism
- H+ + (2S)-2-hydroxy-2-methyl-3-oxobutanoate -> (-)-acetoin + CO2 in the cytosol. (S)-2-Hydroxy-2-Methyl-3-Oxobutanoate Carboxy-Lyase (EC 4.1.1.5), encoded by cfk:CFRA_04455.

L-lysine biosynthesis I
- Pyruvate + L-Aspartate4-semialdehyde -> 2 H2O + H+ + Dihydrodipicolinate in the cytosol. Dihydrodipicolinic Acid Synthase (EC 4.2.1.52), no gene assigned.

nitrogen fixation I (ferredoxin)
- 8 Reduced-ferredoxins + 16 H2O + 16 ATP + N2 <-> 8 Oxidized-ferredoxins + 16 ADP + 16 Phosphate + 2 NH3 + 6 H+ + H2 in the cytosol. NITROGENASE-RXN (EC 1.18.6.1), no gene assigned.

iron reduction and absorption
- 2 Fe2+ [extracellular] <-> 2 Fe2+ [cytosol]. RXN-9458.ce, no gene assigned.

L-methionine biosynthesis IV (archaea)
- 3 H+ + H2S + L-Aspartate4-semialdehyde + 2 Reduced-ferredoxins <-> H2O + Homocysteine + 2 Oxidized-ferredoxins in the cytosol. rxn41427_c (EC 2.8.1.m), no gene assigned.

hydrogen production I
- NAD + 2 H2 + 2 Oxidized-ferredoxins <-> NADH + 3 H+ + 2 Reduced-ferredoxins in the cytosol. bifurcating [FeFe] hydrogenase (EC 1.12.1.4), no gene assigned.